MapMan bin: Phytohormones > signalling peptides > NCRP (non-cysteine-rich-peptide) category > PIP/PIPL family > PIP/PIPL precursor polypeptide
Species: Arabidopsis thaliana
Database: MapMan bin assignment (Mercator4 X4, Ensembl Plants 39)
Identifier: 11.10.1.1.1
Parent bin: Phytohormones > signalling peptides > NCRP (non-cysteine-rich-peptide) category > PIP/PIPL family

Genes assigned to this bin (14):
- AT1G16950 (uncharacterized protein)
- AT1G29290 (B-cell lymphoma 6 protein)
- AT1G47130 (uncharacterized protein)
- AT1G49800 (uncharacterized protein)
- AT2G01667 (uncharacterized protein)
- AT2G23270 (uncharacterized protein)
- AT3G06090 (uncharacterized protein)
- AT4G11402 (uncharacterized protein)
- AT4G28460 (uncharacterized protein)
- AT4G37290 (uncharacterized protein)
- AT4G37295 (uncharacterized protein)
- AT5G43064 (uncharacterized protein)
- AT5G43066 (uncharacterized protein)
- AT5G43068 (uncharacterized protein)
